A KEGG organism pathway
Organism: Sphingomonas rhizophila (Prokaryotes > Bacteria > Alphaproteobacteria > Sphingomonas)
Derived from the reference map by orthology, which does not show that the pathway is active here.

## Reactions
* 1D-myo-Inositol 3-phosphate => myo-Inositol. 1D-myo-Inositol 3-phosphate + H2O <=> myo-Inositol + Orthophosphate (R01187, EC 3.1.3.25). Catalysed by myo-inositol-1(or 4)-monophosphatase: H9L12_05910.
* Inositol 1-phosphate => myo-Inositol. Inositol 1-phosphate + H2O <=> myo-Inositol + Orthophosphate (R01185, EC 3.1.3.25). Catalysed by myo-inositol-1(or 4)-monophosphatase: H9L12_05910.
* Glycerone phosphate => D-Glyceraldehyde 3-phosphate. D-Glyceraldehyde 3-phosphate <=> Glycerone phosphate (R01015, EC 5.3.1.1). Catalysed by triosephosphate isomerase (TIM): H9L12_05715.
* myo-Inositol 4-phosphate => myo-Inositol. myo-Inositol 4-phosphate + H2O <=> myo-Inositol + Orthophosphate (R01186, EC 3.1.3.25). Catalysed by myo-inositol-1(or 4)-monophosphatase: H9L12_05910.

The pathway described above: Inositol phosphate metabolism - Sphingomonas rhizophila
KEGG pathway srhi00562
Class: Metabolism > Carbohydrate metabolism
